Organism: Desulfobulbus oralis. Proteins placed by automatic annotation (unreviewed entries).

Sub-pathway: 2-hydroxy-3-oxobutyl phosphate from D-ribulose 5-phosphate
Step 1 of 1: 3,4-dihydroxy-2-butanone-4-phosphate synthase (EC 4.1.99.12); GTP cyclohydrolase II (EC 3.5.4.25). Genes: ribBA (CAY53_00070, A0A2L1GK67)
  D-ribulose 5-phosphate = (2S)-2-hydroxy-3-oxobutyl phosphate + formate + H(+) [RHEA:18457]
  GTP + 4 H2O = 2,5-diamino-6-hydroxy-4-(5-phosphoribosylamino)-pyrimidine + formate + 2 phosphate + 3 H(+) [RHEA:23704]

Sub-pathway: 5-amino-6-(D-ribitylamino)uracil from GTP
Step 2 of 4: diaminohydroxyphosphoribosylaminopyrimidine deaminase (EC 3.5.4.26); 5-amino-6-(5-phosphoribosylamino)uracil reductase (EC 1.1.1.193). Genes: CAY53_00325 (A0A2L1GKD2)
  2,5-diamino-6-hydroxy-4-(5-phosphoribosylamino)-pyrimidine + H2O + H(+) = 5-amino-6-(5-phospho-D-ribosylamino)uracil + NH4(+) [RHEA:21868]
  5-amino-6-(5-phospho-D-ribitylamino)uracil + NADP(+) = 5-amino-6-(5-phospho-D-ribosylamino)uracil + NADPH + H(+) [RHEA:17845]

Sub-pathway: riboflavin from 2-hydroxy-3-oxobutyl phosphate and 5-amino-6-(D-ribitylamino)uracil
Step 1 of 2: 6,7-dimethyl-8-ribityllumazine synthase (EC 2.5.1.78). Genes: ribH (CAY53_10900, A0A2L1GQJ1)
  (2S)-2-hydroxy-3-oxobutyl phosphate + 5-amino-6-(D-ribitylamino)uracil = 6,7-dimethyl-8-(1-D-ribityl)lumazine + phosphate + 2 H2O + H(+) [RHEA:26152]

Pathway: riboflavin biosynthesis (cofactor biosynthesis) in Desulfobulbus oralis.
